Organism: Microcystis panniformis FACHB-1757. Proteins placed by automatic annotation (unreviewed entries).

Sub-pathway: D-alanine from L-alanine
Step 1 of 1: alanine racemase (EC 5.1.1.1). Genes: VL20_3540 (A0A0K1S3F5)
  L-alanine = D-alanine [RHEA:20249]

Pathway: D-alanine biosynthesis (amino-acid biosynthesis) in Microcystis panniformis FACHB-1757.
